Protein lipoylation via exogenous pathway in Schizosaccharomyces octosporus yFS286

Class: Protein modification. Proteins placed by automatic annotation (unreviewed entries).

Other members. Genes: SOCG_05541 (S9PT27)
